Myo-inositol degradation into D-glucuronate in Alternaria alternata

Class: Polyol metabolism. Proteins placed by automatic annotation (unreviewed entries).

Sub-pathway: D-glucuronate from myo-inositol
Step 1 of 1: inositol oxygenase (EC 1.13.99.1). Genes: CC77DRAFT_451935 (A0A177D814)
  myo-inositol + O2 = D-glucuronate + H2O + H(+) [RHEA:23696]
